Pathway: RNA degradation - Eubacterium sulci
KEGG pathway euu03018
Organism: Eubacterium sulci (Prokaryotes > Bacteria > Clostridia > unclassified Anaerovoracaceae)
Derived from the reference map by orthology, which does not show that the pathway is active here.
Class: Genetic Information Processing > Folding, sorting and degradation

The correct processing, quality control and turnover of cellular RNA molecules are critical to many aspects in the expression of genetic information. In eukaryotes, two major pathways of mRNA decay exist and both pathways are initiated by poly(A) shortening of the mRNA. In the 5' to 3' pathway, this is followed by decapping which then permits the 5' to 3' exonucleolytic degradation of transcripts. In the 3' to 5' pathway, the exosome, a large multisubunit complex, plays a key role. The exosome exists in archaeal cells, too. In bacteria, endoribonuclease E, a key enzyme involved in RNA decay and processing, organizes a protein complex called degradosome. RNase E or R interacts with the phosphate-dependent exoribonuclease polynucleotide phosphorylase, DEAD-box helicases, and additional factors in the RNA-degrading complex.

Genes:
  eno (ADJ67_01235): enolase [K01689; EC 4.2.1.11]
  ADJ67_03625: hypothetical protein [K00962; EC 2.7.7.8]
  ADJ67_00130: transcription termination factor Rho [K03628]
  ADJ67_05590: ribonuclease [K18682; EC 3.1.-.-]
  ADJ67_04475: ribonuclease J [K12574; EC 3.1.-.-]
  ADJ67_02830: 6-phosphofructokinase [K00850; EC 2.7.1.11]
  dnaK (ADJ67_02925): molecular chaperone DnaK [K04043]
  groEL (ADJ67_06235): molecular chaperone GroEL [K04077; EC 5.6.1.7]
